Valine, leucine and isoleucine degradation - Flavobacterium plurextorum
KEGG pathway fplu00280
Organism: Flavobacterium plurextorum (Prokaryotes > Bacteria > Bacteroidota > Flavobacterium)
Genes are placed on KEGG's reference pathway by orthology. The organism may not use every step.
Class: Metabolism > Amino acid metabolism

Propanoyl-CoA metabolism, propanoyl-CoA => succinyl-CoA (module M00741, partly present)
Step 1: Propanoyl-CoA => (S)-Methylmalonyl-CoA. Reaction R01859. No gene is listed for this step.
Step 2: (S)-Methylmalonyl-CoA <=> (R)-Methylmalonyl-CoA. (R)-Methylmalonyl-CoA <=> (S)-Methylmalonyl-CoA (R02765, EC 5.1.99.1). Catalysed by methylmalonyl-CoA/ethylmalonyl-CoA epimerase: mce (NLG42_03220).
Step 3: (R)-Methylmalonyl-CoA <=> Succinyl-CoA (R00833, EC 5.4.99.2). Catalysed by methylmalonyl-CoA mutase: NLG42_00045, scpA (NLG42_00050).

Further reactions
* L-Leucine <=> 4-Methyl-2-oxopentanoate. L-Leucine + 2-Oxoglutarate <=> 4-Methyl-2-oxopentanoate + L-Glutamate (R01090, EC 2.6.1.42). Catalysed by branched-chain amino acid aminotransferase: NLG42_22865, NLG42_00745.
* 4-Methyl-2-oxopentanoate + Thiamin diphosphate => 3-Methyl-1-hydroxybutyl-ThPP. 4-Methyl-2-oxopentanoate + Thiamin diphosphate <=> 3-Methyl-1-hydroxybutyl-ThPP + CO2 (R07601, EC 1.2.4.4). Catalysed by 2-oxoisovalerate dehydrogenase E1 component: NLG42_15480.
* 3-Methyl-1-hydroxybutyl-ThPP + Enzyme N6-(lipoyl)lysine <=> [Dihydrolipoyllysine-residue (2-methylpropanoyl)transferase] S-(3-methylbutanoyl)dihydrolipoyllysine + Thiamin diphosphate (R07602, EC 1.2.4.4). Catalysed by 2-oxoisovalerate dehydrogenase E1 component: NLG42_15480.
* Enzyme N6-(dihydrolipoyl)lysine => Enzyme N6-(lipoyl)lysine. Enzyme N6-(dihydrolipoyl)lysine + NAD+ <=> Enzyme N6-(lipoyl)lysine + NADH + H+ (R07618, EC 1.8.1.4). Catalysed by dihydrolipoyl dehydrogenase: lpdA (NLG42_22530), lpdA (NLG42_10965).
* (S)-3-Hydroxy-3-methylglutaryl-CoA => Acetoacetate. (S)-3-Hydroxy-3-methylglutaryl-CoA <=> Acetyl-CoA + Acetoacetate (R01360, EC 4.1.3.4). Catalysed by hydroxymethylglutaryl-CoA lyase: NLG42_11585.
* L-Leucine <=> 4-Methyl-2-oxopentanoate. L-Leucine + H2O + NAD+ <=> 4-Methyl-2-oxopentanoate + Ammonia + NADH + H+ (R01088, EC 1.4.1.9). Catalysed by leucine dehydrogenase: NLG42_11520.
* 3-Methyl-2-oxobutanoic acid + Thiamin diphosphate => 2-Methyl-1-hydroxypropyl-ThPP. 3-Methyl-2-oxobutanoic acid + Thiamin diphosphate <=> 2-Methyl-1-hydroxypropyl-ThPP + CO2 (R07599, EC 1.2.4.4). Catalysed by 2-oxoisovalerate dehydrogenase E1 component: NLG42_15480.
* 2-Methyl-1-hydroxypropyl-ThPP + Enzyme N6-(lipoyl)lysine <=> [Dihydrolipoyllysine-residue (2-methylpropanoyl)transferase] S-(2-methylpropanoyl)dihydrolipoyllysine + Thiamin diphosphate (R07600, EC 1.2.4.4). Catalysed by 2-oxoisovalerate dehydrogenase E1 component: NLG42_15480.
* (S)-3-Methyl-2-oxopentanoic acid + Thiamin diphosphate => 2-Methyl-1-hydroxybutyl-ThPP. (S)-3-Methyl-2-oxopentanoic acid + Thiamin diphosphate <=> 2-Methyl-1-hydroxybutyl-ThPP + CO2 (R07603, EC 1.2.4.4). Catalysed by 2-oxoisovalerate dehydrogenase E1 component: NLG42_15480.
* Enzyme N6-(lipoyl)lysine + 2-Methyl-1-hydroxybutyl-ThPP => [Dihydrolipoyllysine-residue (2-methylpropanoyl)transferase] S-(2-methylbutanoyl)dihydrolipoyllysine + Thiamin diphosphate. 2-Methyl-1-hydroxybutyl-ThPP + Enzyme N6-(lipoyl)lysine <=> [Dihydrolipoyllysine-residue (2-methylpropanoyl)transferase] S-(2-methylbutanoyl)dihydrolipoyllysine + Thiamin diphosphate (R07604, EC 1.2.4.4). Catalysed by 2-oxoisovalerate dehydrogenase E1 component: NLG42_15480.
* 2-Methylacetoacetyl-CoA => Propanoyl-CoA + Acetyl-CoA. Propanoyl-CoA + Acetyl-CoA <=> CoA + 2-Methylacetoacetyl-CoA (R00927, EC 2.3.1.16). Catalysed by acetyl-CoA acyltransferase: NLG42_22775.
* Acetyl-CoA <=> Acetoacetyl-CoA. 2 Acetyl-CoA <=> CoA + Acetoacetyl-CoA (R00238, EC 2.3.1.16, 2.3.1.9). Catalysed by acetyl-CoA C-acetyltransferase: NLG42_21860, NLG42_22145; acetyl-CoA acyltransferase: NLG42_22775.
* Acetyl-CoA + Acetoacetyl-CoA => (S)-3-Hydroxy-3-methylglutaryl-CoA. (S)-3-Hydroxy-3-methylglutaryl-CoA + CoA <=> Acetyl-CoA + H2O + Acetoacetyl-CoA (R01978, EC 2.3.3.10). Catalysed by hydroxymethylglutaryl-CoA synthase: NLG42_03320.
* (S)-Methylmalonate semialdehyde => Methylmalonate. (S)-Methylmalonate semialdehyde + NAD+ + H2O <=> Methylmalonate + NADH + H+ (R03869, EC 1.2.1.3). Catalysed by aldehyde dehydrogenase (NAD+): NLG42_22660.
* Acetoacetate <=> Acetoacetyl-CoA. Succinyl-CoA + Acetoacetate <=> Succinate + Acetoacetyl-CoA (R00410, EC 2.8.3.5). Catalysed by 3-oxoacid CoA-transferase subunit A: NLG42_04205; 3-oxoacid CoA-transferase subunit B: NLG42_04200.
* L-Valine <=> 3-Methyl-2-oxobutanoic acid. L-Valine + 2-Oxoglutarate <=> 3-Methyl-2-oxobutanoic acid + L-Glutamate (R01214, EC 2.6.1.42). Catalysed by branched-chain amino acid aminotransferase: NLG42_22865, NLG42_00745.
* L-Valine <=> 3-Methyl-2-oxobutanoic acid. L-Valine + H2O + NAD+ <=> 3-Methyl-2-oxobutanoic acid + Ammonia + NADH + H+ (R01434, EC 1.4.1.9). Catalysed by leucine dehydrogenase: NLG42_11520.
* L-Isoleucine <=> (S)-3-Methyl-2-oxopentanoic acid. L-Isoleucine + 2-Oxoglutarate <=> (S)-3-Methyl-2-oxopentanoic acid + L-Glutamate (R02199, EC 2.6.1.42). Catalysed by branched-chain amino acid aminotransferase: NLG42_22865, NLG42_00745.
